Bacteriochlorophyll biosynthesis in Kangsaoukella pontilimi

Class: Porphyrin-containing compound metabolism. Proteins placed by automatic annotation (unreviewed entries).

Member: magnesium chelatase (EC 6.6.1.1). Genes: bchI (GQ651_18055, A0A7C9MZ98)
  protoporphyrin IX + Mg(2+) + ATP + H2O = Mg-protoporphyrin IX + ADP + phosphate + 3 H(+) [RHEA:13961]
Member: chlorophyllide a reductase (EC 1.3.7.15). Genes: bchZ (GQ651_18115, A0A7C9ITI6)
  3-deacetyl-3-vinylbacteriochlorophyllide a + 2 oxidized [2Fe-2S]-[ferredoxin] + ADP + phosphate = chlorophyllide a + 2 reduced [2Fe-2S]-[ferredoxin] + ATP + H2O + H(+) [RHEA:37051]
  3-deacetyl-3-(1-hydroxyethyl)bacteriochlorophyllide a + 2 oxidized [2Fe-2S]-[ferredoxin] + ADP + phosphate = 3-devinyl-3-(1-hydroxyethyl)chlorophyllide a + 2 reduced [2Fe-2S]-[ferredoxin] + ATP + H2O + H(+) [RHEA:48948]
  bacteriochlorophyllide a + 2 oxidized [2Fe-2S]-[ferredoxin] + ADP + phosphate = 3-acetyl-3-devinylchlorophyllide a + 2 reduced [2Fe-2S]-[ferredoxin] + ATP + H2O + H(+) [RHEA:48944]
Other members. Genes: bchY (GQ651_18110, A0A7C9IUF2)
